One subsystem of EMBL GEMs Clostridium tepidum IEH 97212, a genome-scale metabolic model of Clostridium tepidum IEH 97212: 3 reactions and 2 genes.
The model file names no subsystems; reactions are grouped by the subsystem or pathway that their identifiers have in BiGG, VMH, KEGG or MetaCyc, so a group may be only a fragment of its pathway.

1. Acetyl CoA C acyltransferase  decanoyl CoA, EC 2.3.1.16
   Acetyl-CoA + Decanoyl CoA <=> 3-Oxododecanoyl-CoA + Coenzyme A  (cytosol)

2. Acyl CoA dehydrogenase  2 methylbutnoyl CoA, EC 1.3.99.2
   O2 + 2 2-Methylbutanoyl-CoA => 2 H2O + 2 Trans-2-Methylbut-2-enoyl-CoA  (cytosol)
   Genes: WP_078022922.1

3. Acyl CoA dehydrogenase  decanoyl CoA, EC 1.1.1, 1.3.99.3
   Nicotinamide adenine dinucleotide + Decanoyl CoA <=> Trans-Dec-2-enoyl-CoA + H+ + Nicotinamide adenine dinucleotide - reduced  (cytosol)
   Genes: WP_078025121.1

Genes: WP_078022922.1, WP_078025121.1

Subsystem: Lipids